L-alanine degradation via transaminase pathway in Aspergillus fijiensis CBS 313.89

Class: Amino-acid degradation. Proteins placed by automatic annotation (unreviewed entries).

Other members. Genes: BO72DRAFT_387968 (A0A8G1RG00)
